Campylobacter coli R19.0802

Carbohydrate-active enzymes of this genome, by CAZy family (locus or protein name [GenBank protein]).
Taxonomy ID: 195
Lineage: cellular organisms; Bacteria; Pseudomonadati; Campylobacterota; Epsilonproteobacteria; Campylobacterales; Campylobacteraceae; Campylobacter
Glycoside Hydrolases (GH) in 4 proteins; GlycosylTransferases (GT) in 24 proteins; Carbohydrate Esterases (CE) in 1 proteins; Carbohydrate-Binding Modules (CBM) in 1 proteins

GH23 (1): KPF77_04115 [QWS23310.1]
GH23+CBM50 (1): KPF77_03305 [QWS23074.1]
GH24 (1): KPF77_05175 (fragment) [QWS21754.1]
GH73 (1): KPF77_08030 [QWS22285.1]
GT2 (5): KPF77_07605 [QWS22205.1]; KPF77_06090 [QWS21920.1]; KPF77_06000 [QWS21902.1]; KPF77_06040 [QWS21910.1]; KPF77_07590 [QWS22202.1]
GT2+GT2 (1): KPF77_06035 [QWS21909.1]
GT4 (4): KPF77_05985 (PglA) [QWS21899.1]; KPF77_05995 [QWS21901.1]; KPF77_07585 [QWS22201.1]; KPF77_06005 [QWS21903.1]
GT9 (2): KPF77_06095 (WaaF) [QWS21921.1]; KPF77_06025 (WaaC) [QWS21907.1]
GT19 (1): KPF77_01500 (LpxB) [QWS22748.1]
GT28 (1): KPF77_05520 (MurG) [QWS21813.1]
GT30 (1): KPF77_03535 (WaaA) [QWS23116.1]
GT32 (1): KPF77_06045 [QWS21911.1]
GT42 (1): KPF77_06055 [QWS21913.1]
GT51 (2): KPF77_02735 [QWS22968.1]; KPF77_01135 (PbpC) [QWS22677.1]
GT66 (1): KPF77_05990 [QWS21900.1]
GT119 (2): KPF77_02985 [QWS23012.1]; KPF77_05515 (FtsW) [QWS21812.1]
GTnc (2): KPF77_06980 (PseG) [QWS22086.1]; KPF77_07610 [QWS22206.1]
CE11 (1): KPF77_08570 (LpxC) [QWS22384.1]